Lysine biosynthesis in Roseobacter sp. SK209-2-6
Subsystem of E_coli_KTE31_388739.3_r30_removed (MGXlab/DNNGIOR), a genome-scale metabolic model of Roseobacter sp. SK209-2-6. It holds 12 reactions and 10 genes.
The model file names no subsystems; reactions are grouped by the subsystem or pathway that their identifiers have in BiGG, VMH, KEGG or MetaCyc, so a group may be only a fragment of its pathway.

reaction | equation | compartment | EC | gene rule | PMID
rxn01663_c0: N6-(L-1,3-Dicarboxypropyl)-L-lysine:NADP+ oxidoreductase | Saccharopine + H2O + NADP ⇌ 2-Aminoadipate 6-semialdehyde + NADPH + L-Glutamate + H+ | cytosol | 1.5.1.10 | fig|388739.3.peg.1420 | -
rxn01423_c0: L-2-Aminoadipate:2-oxoglutarate aminotransferase | L-2-Aminoadipate + 2-Oxoglutarate ⇌ 2-Oxoadipate + L-Glutamate | cytosol | 2.6.1.39 | fig|388739.3.peg.1193 | -
rxn03087_c0: N-Succinyl-L-2,6-diaminoheptanedioate:2-oxoglutarate amino-transferase | N-Succinyl-L-2,6-diaminopimelate + 2-Oxoglutarate ⇌ N-Succinyl-L-2-amino-6-oxopimelate + L-Glutamate | cytosol | 2.6.1.17 | fig|388739.3.peg.1837 | -
rxn01974_c0: LL-2,6-Diaminoheptanedioate 2-epimerase | LL-2,6-Diaminopimelate ⇌ meso-2,6-Diaminopimelate | cytosol | 5.1.1.7 | fig|388739.3.peg.4090 | -
rxn02011_c0: UDP-N-acetylmuramoyl-L-alanyl-D-glutamate:(L)-meso-2,6-diaminoheptanedioate gamma-ligase (ADP-forming) | UDP-N-acetylmuramoyl-L-alanyl-D-glutamate + ATP + meso-2,6-Diaminopimelate → UDP-N-acetylmuramoyl-L-alanyl-D-gamma-glutamyl-meso-2-6-diaminopimelate + ADP + Phosphate + H+ | cytosol | 6.3.2.13 | fig|388739.3.peg.4363 | -
rxn03164_c0: UDP-N-acetylmuramoyl-L-alanyl-D-glutamyl-meso-2,6-diaminoheptanedioate:D-alanyl-D-alanine ligase(ADP-forming) | ATP + Ala-Ala + UDP-N-acetylmuramoyl-L-alanyl-D-gamma-glutamyl-meso-2-6-diaminopimelate → ADP + Phosphate + H+ + UDP-N-acetylmuramoyl-L-alanyl-D-glutamyl-6-carboxy-L-lysyl-D-alanyl- D-alanine | cytosol | 6.3.2.10, 6.3.2.15 | fig|388739.3.peg.4364 | -
rxn00313_c0: meso-2,6-diaminoheptanedioate carboxy-lyase (L-lysine-forming) | H+ + meso-2,6-Diaminopimelate → CO2 + L-Lysine | cytosol | 4.1.1.20 | fig|388739.3.peg.3626 | -
rxn00510_c0: N6-(L-1,3-Dicarboxypropyl)-L-lysine:NAD+ oxidoreductase (L-lysine-forming) | H2O + NAD + Saccharopine ⇌ NADH + 2-Oxoglutarate + L-Lysine + H+ | cytosol | 1.5.1.7 | fig|388739.3.peg.1418 | -
rxn40037_c0: L-aspartate-4-semialdehyde hydro-lyase [adding pyruvate and cyclizing; (2S,4S)-4-hydroxy-2,3,4,5-tetrahydrodipicolinate-forming] | Pyruvate + L-Aspartate4-semialdehyde ⇌ (2S,4S)-4-Hydroxy-2,3,4,5-tetrahydrodipicolinate + H2O + H+ | cytosol | 4.3.3.7 | fig|388739.3.peg.17 | -
rxn39452_c0: 2,3,4,5-tetrahydrodipicolinate:NADP+ 4-oxidoreductase | H2O + NADP + tetrahydrodipicolinate ⇌ NADPH + H+ + (2S,4S)-4-Hydroxy-2,3,4,5-tetrahydrodipicolinate | cytosol | - | fig|388739.3.peg.3875 | -
rxn03012_c0: rxn03012 | L-2-Amino-6-oxopimelate → H2O + H+ + tetrahydrodipicolinate | cytosol | 3.5.99.- | - | -
rxn02929_c0: 2,3,4,5-Tetrahydrodipicolinate:NADP+ oxidoreductase | NADP + tetrahydrodipicolinate ⇌ NADPH + H+ + Dihydrodipicolinate | cytosol | 1.3.1.26 | fig|388739.3.peg.3875 | -

Genes: fig|388739.3.peg.1420, fig|388739.3.peg.4090, fig|388739.3.peg.1193, fig|388739.3.peg.4363, fig|388739.3.peg.3626, fig|388739.3.peg.1418, fig|388739.3.peg.1837, fig|388739.3.peg.4364, fig|388739.3.peg.3875, fig|388739.3.peg.17